# Nitrogen metabolism - Deinococcus proteolyticus
KEGG pathway dpt00910
Organism: Deinococcus proteolyticus (Prokaryotes > Bacteria > Deinococcota > Deinococcus)
Genes are placed on KEGG's reference pathway by orthology. The organism may not use every step.
Class: Metabolism > Energy metabolism

The biological process of the nitrogen cycle is a complex interplay among different microorganisms catalyzing different reactions, where nitrogen is found in various oxidation states ranging from +5 in nitrate to -3 in ammonia. The core nitrogen cycle involves four reduction pathways and two oxidation pathways. Nitrogen fixation is the process of reducing atmospheric molecular nitrogen to ammonia, a biologically useful reduced form incorporated into amino acids and other vital compounds. The ability of fixing atmospheric nitrogen by the nitrogenase enzyme complex is present in restricted prokaryotes (diazotrophs). The other reduction pathways are assimilatory nitrate reduction and dissimilatory nitrate reduction both for conversion to ammonia, and denitrification. Denitrification is a respiration in which nitrate or nitrite is reduced as a terminal electron acceptor under low oxygen or anoxic conditions, producing gaseous nitrogen compounds (N2, NO and N2O) to the atmosphere. The two oxidation pathways are nitrification and anaerobic ammonium oxidation (anammox). Nitrification is the oxidation of ammonia (NH3) with oxygen into nitrite followed by the oxidation of nitrite into nitrate. The first step is performed by ammonia-oxidizing microorganisms (e.g., Nitrosomonas and Nitrosococcus) and the second step by nitrite-oxidizing microorganisms (e.g., Nitrobacter). Anammox is a biochemical process of oxidizing ammonium (NH4+) into dinitrogen gas (N2) using nitrite as an electron acceptor. It occurs in the anammoxosome, a membrane bound compartment inside the cytoplasm, of anammox bacteria (e.g., Planctomycetes).

Reactions
Ammonia => L-Glutamine. ATP + L-Glutamate + Ammonia <=> ADP + Orthophosphate + L-Glutamine (R00253, EC 6.3.1.2). Catalysed by glutamine synthetase: Deipr_0851.
L-Glutamate <=> Ammonia. L-Glutamate + NAD+ + H2O <=> 2-Oxoglutarate + Ammonia + NADH + H+ (R00243, EC 1.4.1.3). Catalysed by glutamate dehydrogenase (NAD(P)+): Deipr_0071, Deipr_0072.
L-Glutamate <=> Ammonia. L-Glutamate + NADP+ + H2O <=> 2-Oxoglutarate + Ammonia + NADPH + H+ (R00248, EC 1.4.1.13, 1.4.1.3). Catalysed by glutamate dehydrogenase (NAD(P)+): Deipr_0071, Deipr_0072; glutamate synthase (NADPH) large chain: Deipr_2013; glutamate synthase (NADPH) small chain: Deipr_2014.
L-Glutamine => L-Glutamate. 2 L-Glutamate + NADP+ <=> L-Glutamine + 2-Oxoglutarate + NADPH + H+ (R00114, EC 1.4.1.13). Catalysed by glutamate synthase (NADPH) large chain: Deipr_2013; glutamate synthase (NADPH) small chain: Deipr_2014.
CO2 => HCO3-. HCO3- + H+ <=> CO2 + H2O (R10092, EC 4.2.1.1). Catalysed by carbonic anhydrase: Deipr_0126.
2-Nitropropane => Nitrite. Ethylnitronate + Oxygen + Reduced FMN <=> Acetaldehyde + Nitrite + FMN + H2O (R00025, EC 1.13.12.16). Catalysed by nitronate monooxygenase: Deipr_1902.
